Organism: Bradyrhizobium amphicarpaeae. Proteins placed by automatic annotation (unreviewed entries).

Member: trehalose-phosphatase (EC 3.1.3.12). Genes: otsB (CIT40_00765, A0A2U8PLN9)
  alpha,alpha-trehalose 6-phosphate + H2O = alpha,alpha-trehalose + phosphate [RHEA:23420]
Other members. Genes: treZ (CIT40_25685, A0A2U8PZG2), treZ (CIT40_13065, A0A2U8Q3E4)

Pathway: trehalose biosynthesis (glycan biosynthesis) in Bradyrhizobium amphicarpaeae.
